Organism: Solanum lycopersicum
Source: MapMan bin assignment (MapMan store resource 539)

Genes assigned to this bin (3):
- GS1 (glutamine synthetase)
- LOC101261030 (glutamine synthetase-like)
- gts1 (glutamine synthetase cytosolic isozyme 1-1)

MapMan bin: Nutrient uptake > nitrogen assimilation > ammonium assimilation > glutamine synthetase activities > cytosolic glutamine synthetase (GLN1)
Identifier: 25.1.4.1.1
Parent bin: Nutrient uptake > nitrogen assimilation > ammonium assimilation > glutamine synthetase activities
